Peptidoglycan biosynthesis - Janibacter indicus
KEGG pathway jte00550
Organism: Janibacter indicus (Prokaryotes > Bacteria > Actinomycetota > Janibacter)
Derived from the reference map by orthology, which does not show that the pathway is active here.
Class: Metabolism > Glycan biosynthesis and metabolism

Peptidoglycan is a macromolecule made of long aminosugar strands cross-linked by short peptides. It forms the cell wall in bacteria surrounding the cytoplasmic membrane. The glycan strands are typically comprised of repeating N-acetylglucosamine (GlcNAc) and N-acetylmuramic acid (MurNAc) disaccharides. Each MurNAc is linked to a peptide of three to five amino acid residues. Disaccharide subunits are first assembled on the cytoplasmic side of the bacterial membrane on a polyisoprenoid anchor (lipid I and II). Polymerization of disaccharide subunits by transglycosylases and cross-linking of glycan strands by transpeptidases occur on the other side of the membrane. Bacterial cell wall biosynthesis inhibitors form a major class of antibiotics.

Reactions:
  UDP-N-acetyl-alpha-D-glucosamine => UDP-N-acetyl-3-(1-carboxyvinyl)-D-glucosamine. Phosphoenolpyruvate + UDP-N-acetyl-alpha-D-glucosamine <=> UDP-N-acetyl-3-(1-carboxyvinyl)-D-glucosamine + Orthophosphate (R00660, EC 2.5.1.7). Catalysed by UDP-N-acetylglucosamine 1-carboxyvinyltransferase: ASJ30_06900.
  UDP-N-acetyl-3-(1-carboxyvinyl)-D-glucosamine => UDP-N-acetylmuramate. UDP-N-acetylmuramate + NAD+ <=> UDP-N-acetyl-3-(1-carboxyvinyl)-D-glucosamine + NADH + H+ (R03191, EC 1.3.1.98). Catalysed by UDP-N-acetylmuramate dehydrogenase: ASJ30_02680.
  UDP-N-acetylmuramate => UDP-N-acetylmuramoyl-L-alanine. ATP + UDP-N-acetylmuramate + L-Alanine <=> ADP + Orthophosphate + UDP-N-acetylmuramoyl-L-alanine (R03193, EC 6.3.2.8). Catalysed by UDP-N-acetylmuramate--alanine ligase: ASJ30_05855.
  UDP-N-acetylmuramoyl-L-alanine => UDP-N-acetylmuramoyl-L-alanyl-D-glutamate. ATP + UDP-N-acetylmuramoyl-L-alanine + D-Glutamate <=> ADP + Orthophosphate + UDP-N-acetylmuramoyl-L-alanyl-D-glutamate (R02783, EC 6.3.2.9). Catalysed by UDP-N-acetylmuramoylalanine--D-glutamate ligase: murD (ASJ30_05840).
  UDP-N-acetylmuramoyl-L-alanyl-gamma-D-glutamyl-L-lysine + D-Alanyl-D-alanine => UDPMurNAc(oyl-L-Ala-D-gamma-Glu-L-Lys-D-Ala-D-Ala). ATP + UDP-N-acetylmuramoyl-L-alanyl-gamma-D-glutamyl-L-lysine + D-Alanyl-D-alanine <=> ADP + Orthophosphate + UDPMurNAc(oyl-L-Ala-D-gamma-Glu-L-Lys-D-Ala-D-Ala) (R04573, EC 6.3.2.10). Catalysed by UDP-N-acetylmuramoyl-tripeptide--D-alanyl-D-alanine ligase: ASJ30_05830.
  UDPMurNAc(oyl-L-Ala-D-gamma-Glu-L-Lys-D-Ala-D-Ala) + di-trans,poly-cis-Undecaprenyl phosphate => MurAc(oyl-L-Ala-D-gamma-Glu-L-Lys-D-Ala-D-Ala)-diphospho-undecaprenol. UDPMurNAc(oyl-L-Ala-D-gamma-Glu-L-Lys-D-Ala-D-Ala) + di-trans,poly-cis-Undecaprenyl phosphate <=> UMP + MurAc(oyl-L-Ala-D-gamma-Glu-L-Lys-D-Ala-D-Ala)-diphospho-undecaprenol (R05629, EC 2.7.8.13). Catalysed by phospho-N-acetylmuramoyl-pentapeptide-transferase: ASJ30_05835.
  MurAc(oyl-L-Ala-D-gamma-Glu-L-Lys-D-Ala-D-Ala)-diphospho-undecaprenol => Undecaprenyl-diphospho-N-acetylmuramoyl-(N-acetylglucosamine)-L-alanyl-gamma-D-glutamyl-L-lysyl-D-alanyl-D-alanine. MurAc(oyl-L-Ala-D-gamma-Glu-L-Lys-D-Ala-D-Ala)-diphospho-undecaprenol + UDP-N-acetyl-alpha-D-glucosamine <=> Undecaprenyl-diphospho-N-acetylmuramoyl-(N-acetylglucosamine)-L-alanyl-gamma-D-glutamyl-L-lysyl-D-alanyl-D-alanine + UDP (R05662, EC 2.4.1.227). Catalysed by UDP-N-acetylglucosamine--N-acetylmuramyl-(pentapeptide) pyrophosphoryl-undecaprenol N-acetylglucosamine transferase: ASJ30_05850.
  Undecaprenyl-diphospho-N-acetylmuramoyl-(N-acetylglucosamine)-L-alanyl-gamma-D-glutamyl-L-lysyl-D-alanyl-D-alanine => Undecaprenyl-diphospho-N-acetylmuramoyl-(N-acetylglucosamine)-L-alanyl-D-isoglutaminyl-L-lysyl-D-alanyl-D-alanine. ATP + Undecaprenyl-diphospho-N-acetylmuramoyl-(N-acetylglucosamine)-L-alanyl-gamma-D-glutamyl-L-lysyl-D-alanyl-D-alanine + Ammonia <=> ADP + Orthophosphate + Undecaprenyl-diphospho-N-acetylmuramoyl-(N-acetylglucosamine)-L-alanyl-D-isoglutaminyl-L-lysyl-D-alanyl-D-alanine (R05030, EC 6.3.5.13). Catalysed by lipid II isoglutaminyl synthase (glutamine-hydrolysing): ASJ30_11870; lipid II isoglutaminyl synthase (glutamine-hydrolysing): ASJ30_11875.
  UDP-N-acetylmuramoyl-L-alanyl-D-glutamate => UDP-N-acetylmuramoyl-L-alanyl-gamma-D-glutamyl-meso-2,6-diaminopimelate. ATP + UDP-N-acetylmuramoyl-L-alanyl-D-glutamate + meso-2,6-Diaminoheptanedioate <=> ADP + Orthophosphate + UDP-N-acetylmuramoyl-L-alanyl-gamma-D-glutamyl-meso-2,6-diaminopimelate (R02788, EC 6.3.2.13). Catalysed by UDP-N-acetylmuramoyl-L-alanyl-D-glutamate--2,6-diaminopimelate ligase: ASJ30_05825.
  UDP-N-acetylmuramoyl-L-alanyl-gamma-D-glutamyl-meso-2,6-diaminopimelate + D-Alanyl-D-alanine => UDP-N-acetylmuramoyl-L-alanyl-D-glutamyl-6-carboxy-L-lysyl-D-alanyl-D-alanine. ATP + UDP-N-acetylmuramoyl-L-alanyl-gamma-D-glutamyl-meso-2,6-diaminopimelate + D-Alanyl-D-alanine <=> ADP + Orthophosphate + UDP-N-acetylmuramoyl-L-alanyl-D-glutamyl-6-carboxy-L-lysyl-D-alanyl-D-alanine (R04617, EC 6.3.2.10). Catalysed by UDP-N-acetylmuramoyl-tripeptide--D-alanyl-D-alanine ligase: ASJ30_05830.
  UDP-N-acetylmuramoyl-L-alanyl-D-glutamyl-6-carboxy-L-lysyl-D-alanyl-D-alanine + di-trans,poly-cis-Undecaprenyl phosphate => Undecaprenyl-diphospho-N-acetylmuramoyl-L-alanyl-D-glutamyl-meso-2,6-diaminopimeloyl-D-alanyl-D-alanine. UDP-N-acetylmuramoyl-L-alanyl-D-glutamyl-6-carboxy-L-lysyl-D-alanyl-D-alanine + di-trans,poly-cis-Undecaprenyl phosphate <=> UMP + Undecaprenyl-diphospho-N-acetylmuramoyl-L-alanyl-D-glutamyl-meso-2,6-diaminopimeloyl-D-alanyl-D-alanine (R05630, EC 2.7.8.13). Catalysed by phospho-N-acetylmuramoyl-pentapeptide-transferase: ASJ30_05835.
  Undecaprenyl-diphospho-N-acetylmuramoyl-L-alanyl-D-glutamyl-meso-2,6-diaminopimeloyl-D-alanyl-D-alanine => Undecaprenyl-diphospho-N-acetylmuramoyl-(N-acetylglucosamine)-L-alanyl-D-glutamyl-meso-2,6-diaminopimeloyl-D-alanyl-D-alanine. Undecaprenyl-diphospho-N-acetylmuramoyl-L-alanyl-D-glutamyl-meso-2,6-diaminopimeloyl-D-alanyl-D-alanine + UDP-N-acetyl-alpha-D-glucosamine <=> Undecaprenyl-diphospho-N-acetylmuramoyl-(N-acetylglucosamine)-L-alanyl-D-glutamyl-meso-2,6-diaminopimeloyl-D-alanyl-D-alanine + UDP (R05032, EC 2.4.1.227). Catalysed by UDP-N-acetylglucosamine--N-acetylmuramyl-(pentapeptide) pyrophosphoryl-undecaprenol N-acetylglucosamine transferase: ASJ30_05850.
  UDP-N-acetyl-3-(1-carboxyvinyl)-D-glucosamine => UDP-N-acetylmuramate. UDP-N-acetylmuramate + NADP+ <=> UDP-N-acetyl-3-(1-carboxyvinyl)-D-glucosamine + NADPH + H+ (R03192, EC 1.3.1.98). Catalysed by UDP-N-acetylmuramate dehydrogenase: ASJ30_02680.
  D-Alanine <=> D-Alanyl-D-alanine. ATP + 2 D-Alanine <=> ADP + Orthophosphate + D-Alanyl-D-alanine (R01150, EC 6.3.2.4). Catalysed by D-alanine-D-alanine ligase: ASJ30_04810.
  trans,trans-Farnesyl diphosphate => di-trans,poly-cis-Undecaprenyl diphosphate. trans,trans-Farnesyl diphosphate + 8 Isopentenyl diphosphate <=> di-trans,poly-cis-Undecaprenyl diphosphate + 8 Diphosphate (R06447, EC 2.5.1.31). Catalysed by undecaprenyl diphosphate synthase: ASJ30_09525.
  di-trans,poly-cis-Undecaprenyl diphosphate => di-trans,poly-cis-Undecaprenyl phosphate. di-trans,poly-cis-Undecaprenyl diphosphate + H2O <=> di-trans,poly-cis-Undecaprenyl phosphate + Orthophosphate (R05627, EC 3.6.1.27). Catalysed by undecaprenyl-diphosphatase: ASJ30_10250.

Other genes on the map:
  ASJ30_00220: cell division protein [K03588; EC 2.4.99.28]
  ASJ30_05845: cell division protein FtsW [K03588; EC 2.4.99.28]
  ASJ30_05475: rod shape-determining protein RodA [K05837; EC 2.4.99.28]
  ASJ30_10225: hypothetical protein [K05515; EC 3.4.16.4]
  ASJ30_05820: cell division protein FtsI [K03587; EC 3.4.16.4]
  ASJ30_00215: cell division protein FtsI [K05364]
  ASJ30_12855: hypothetical protein [K07259; EC 3.4.16.4, 3.4.21.-]
  ASJ30_07785: hypothetical protein [K07260; EC 3.4.17.14]
